EMBL GEMs Marinobacter mobilis CGMCC 1 7059: Cell Envelope Biosynthesis
Organism: Marinobacter mobilis CGMCC 1 7059
118 reactions and 42 genes.
The model file names no subsystems; reactions are grouped by the subsystem or pathway that their identifiers have in BiGG, VMH, KEGG or MetaCyc, so a group may be only a fragment of its pathway.

reaction | equation | compartment | EC | gene rule | PMID
3OAR40: 3-oxoacyl-[acyl-carrier-protein] reductase (n-C4:0) | Acetoacetyl-ACP + H+ + NADPH ⇌ (3R)-3-Hydroxyacyl-[acyl-carrier protein] + NADP+ | cytosol | 1.1.1.100 | WP_091812981.1 or WP_091813760.1 or WP_091817322.1 | -
3HAD40: 3-hydroxyacyl-[acyl-carrier-protein] dehydratase (n-C4:0) | (3R)-3-Hydroxyacyl-[acyl-carrier protein] → But-2-enoyl-[acyl-carrier protein] + H2O | cytosol | 4.2.1.58 | WP_091811233.1 or WP_091813362.1 | -
EAR40x: Enoyl-[acyl-carrier-protein] reductase (NADH) (n-C4:0) | But-2-enoyl-[acyl-carrier protein] + H+ + NADH → Butyryl-ACP (n-C4:0ACP) + NAD+ | cytosol | 2.3.1.- | WP_091812147.1 | -
3OAS60: 3-oxoacyl-[acyl-carrier-protein] synthase (n-C6:0) | Butyryl-ACP (n-C4:0ACP) + H+ + Malonyl-[acyl-carrier protein] → 3-Oxohexanoyl-[acyl-carrier protein] + Acyl carrier protein + CO2 | cytosol | 2.3.1.86 | WP_091811232.1 or WP_091812101.1 or WP_091813763.1 or WP_091816916.1 | -
3OAR60: 3-oxoacyl-[acyl-carrier-protein] reductase (n-C6:0) | 3-Oxohexanoyl-[acyl-carrier protein] + H+ + NADPH ⇌ (R)-3-Hydroxyhexanoyl-[acyl-carrier protein] + NADP+ | cytosol | 2.3.1.86 | WP_091812981.1 or WP_091813760.1 or WP_091817322.1 | -
3HAD60: 3-hydroxyacyl-[acyl-carrier-protein] dehydratase (n-C6:0) | (R)-3-Hydroxyhexanoyl-[acyl-carrier protein] → H2O + Trans-Hex-2-enoyl-[acyl-carrier protein] | cytosol | 4.2.1.59 | WP_091811233.1 or WP_091813362.1 | -
EAR60x: Enoyl-[acyl-carrier-protein] reductase (NADH) (n-C6:0) | H+ + NADH + Trans-Hex-2-enoyl-[acyl-carrier protein] → Hexanoyl-ACP (n-C6:0ACP) + NAD+ | cytosol | 2.3.1.- | WP_091812147.1 | -
3OAS80: 3-oxoacyl-[acyl-carrier-protein] synthase (n-C8:0) | H+ + Hexanoyl-ACP (n-C6:0ACP) + Malonyl-[acyl-carrier protein] → 3-Oxooctanoyl-[acyl-carrier protein] + Acyl carrier protein + CO2 | cytosol | 2.3.1.86 | WP_091811232.1 or WP_091812101.1 or WP_091813763.1 or WP_091816916.1 | -
3OAR80: 3-oxoacyl-[acyl-carrier-protein] reductase (n-C8:0) | 3-Oxooctanoyl-[acyl-carrier protein] + H+ + NADPH ⇌ (R)-3-Hydroxyoctanoyl-[acyl-carrier protein] + NADP+ | cytosol | 2.3.1.86 | WP_091812981.1 or WP_091813760.1 or WP_091817322.1 | -
3HAD80: 3-hydroxyacyl-[acyl-carrier-protein] dehydratase (n-C8:0) | (R)-3-Hydroxyoctanoyl-[acyl-carrier protein] → H2O + Trans-Oct-2-enoyl-[acyl-carrier protein] | cytosol | 4.2.1.59 | WP_091811233.1 or WP_091813362.1 | -
EAR80x: Enoyl-[acyl-carrier-protein] reductase (NADH) (n-C8:0) | H+ + NADH + Trans-Oct-2-enoyl-[acyl-carrier protein] → NAD+ + Octanoyl-ACP (n-C8:0ACP) | cytosol | 2.3.1.- | WP_091812147.1 | -
3OAS100: 3-oxoacyl-[acyl-carrier-protein] synthase (n-C10:0) | H+ + Malonyl-[acyl-carrier protein] + Octanoyl-ACP (n-C8:0ACP) → 3-Oxodecanoyl-[acyl-carrier protein] + Acyl carrier protein + CO2 | cytosol | 2.3.1.86 | WP_091811232.1 or WP_091812101.1 or WP_091813763.1 or WP_091816916.1 | -
3OAR100: 3-oxoacyl-[acyl-carrier-protein] reductase (n-C10:0) | 3-Oxodecanoyl-[acyl-carrier protein] + H+ + NADPH ⇌ (R)-3-Hydroxydecanoyl-[acyl-carrier protein] + NADP+ | cytosol | 2.3.1.86 | WP_091812981.1 or WP_091813760.1 or WP_091817322.1 | -
3HAD100: 3-hydroxyacyl-[acyl-carrier-protein] dehydratase (n-C10:0) | (R)-3-Hydroxydecanoyl-[acyl-carrier protein] → H2O + Trans-Dec-2-enoyl-[acyl-carrier protein] | cytosol | 4.2.1.59 | WP_091811233.1 or WP_091813362.1 | -
EAR100x: Enoyl-[acyl-carrier-protein] reductase (NADH) (n-C10:0) | H+ + NADH + Trans-Dec-2-enoyl-[acyl-carrier protein] → Decanoyl-ACP (n-C10:0ACP) + NAD+ | cytosol | 2.3.1.- | WP_091812147.1 | -
3OAS120: 3-oxoacyl-[acyl-carrier-protein] synthase (n-C12:0) | Decanoyl-ACP (n-C10:0ACP) + H+ + Malonyl-[acyl-carrier protein] → 3-Oxododecanoyl-[acyl-carrier protein] + Acyl carrier protein + CO2 | cytosol | 2.3.1.86 | WP_091811232.1 or WP_091812101.1 or WP_091813763.1 or WP_091816916.1 | -
3OAR120: 3-oxoacyl-[acyl-carrier-protein] reductase (n-C12:0) | 3-Oxododecanoyl-[acyl-carrier protein] + H+ + NADPH ⇌ (R)-3-Hydroxydodecanoyl-[acyl-carrier protein] + NADP+ | cytosol | 2.3.1.86 | WP_091812981.1 or WP_091813760.1 or WP_091817322.1 | -
3HAD120: 3-hydroxyacyl-[acyl-carrier-protein] dehydratase (n-C12:0) | (R)-3-Hydroxydodecanoyl-[acyl-carrier protein] → H2O + Trans-Dodec-2-enoyl-[acyl-carrier protein] | cytosol | 4.2.1.59 | WP_091811233.1 or WP_091813362.1 | -
EAR120x: Enoyl-[acyl-carrier-protein] reductase (NADH) (n-C12:0) | H+ + NADH + Trans-Dodec-2-enoyl-[acyl-carrier protein] → Dodecanoyl-ACP (n-C12:0ACP) + NAD+ | cytosol | 2.3.1.- | WP_091812147.1 | -
3OAS140: 3-oxoacyl-[acyl-carrier-protein] synthase (n-C14:0) | Dodecanoyl-ACP (n-C12:0ACP) + H+ + Malonyl-[acyl-carrier protein] → 3-Oxotetradecanoyl-[acyl-carrier protein] + Acyl carrier protein + CO2 | cytosol | 2.3.1.86 | WP_091811232.1 or WP_091812101.1 or WP_091813763.1 or WP_091816916.1 | -
3OAR140: 3-oxoacyl-[acyl-carrier-protein] reductase (n-C14:0) | 3-Oxotetradecanoyl-[acyl-carrier protein] + H+ + NADPH ⇌ (R)-3-Hydroxytetradecanoyl-[acyl-carrier protein] + NADP+ | cytosol | 2.3.1.86 | WP_091812981.1 or WP_091813760.1 or WP_091817322.1 | -
3HAD140: 3-hydroxyacyl-[acyl-carrier-protein] dehydratase (n-C14:0) | (R)-3-Hydroxytetradecanoyl-[acyl-carrier protein] → H2O + Trans-Tetradec-2-enoyl-[acyl-carrier protein] | cytosol | 4.2.1.59 | WP_091811233.1 or WP_091813362.1 | -
EAR140x: Enoyl-[acyl-carrier-protein] reductase (NADH) (n-C14:0) | H+ + NADH + Trans-Tetradec-2-enoyl-[acyl-carrier protein] → Myristoyl-ACP (n-C14:0ACP) + NAD+ | cytosol | 2.3.1.- | WP_091812147.1 | -
3OAS160: 3-oxoacyl-[acyl-carrier-protein] synthase (n-C16:0) | H+ + Malonyl-[acyl-carrier protein] + Myristoyl-ACP (n-C14:0ACP) → 3-Oxohexadecanoyl-[acyl-carrier protein] + Acyl carrier protein + CO2 | cytosol | 2.3.1.86 | WP_091811232.1 or WP_091812101.1 or WP_091813763.1 or WP_091816916.1 | -
3OAR160: 3-oxoacyl-[acyl-carrier-protein] reductase (n-C16:0) | 3-Oxohexadecanoyl-[acyl-carrier protein] + H+ + NADPH ⇌ R-3-hydroxypalmitoyl-[acyl-carrier protein] + NADP+ | cytosol | 2.3.1.86 | WP_091812981.1 or WP_091813760.1 or WP_091817322.1 | -
3HAD160: 3-hydroxyacyl-[acyl-carrier-protein] dehydratase (n-C16:0) | R-3-hydroxypalmitoyl-[acyl-carrier protein] → H2O + Trans-Hexadec-2-enoyl-[acyl-carrier protein] | cytosol | 4.2.1.59 | WP_091811233.1 or WP_091813362.1 | -
EAR160x: Enoyl-[acyl-carrier-protein] reductase (NADH) (n-C16:0) | H+ + NADH + Trans-Hexadec-2-enoyl-[acyl-carrier protein] → NAD+ + Palmitoyl-ACP (n-C16:0ACP) | cytosol | 1.3.1.9 | WP_091812147.1 | -
3OAS180: 3-oxoacyl-[acyl-carrier-protein] synthase (n-C18:0) | H+ + Malonyl-[acyl-carrier protein] + Palmitoyl-ACP (n-C16:0ACP) → 3-Oxooctadecanoyl-[acyl-carrier protein] + Acyl carrier protein + CO2 | cytosol | 2.3.1.41 | WP_091811232.1 or WP_091812101.1 or WP_091813763.1 or WP_091816916.1 | -
3OAR180: 3-oxoacyl-[acyl-carrier-protein] reductase (n-C18:0) | 3-Oxooctadecanoyl-[acyl-carrier protein] + H+ + NADPH ⇌ (R)-3-Hydroxyoctadecanoyl-[acyl-carrier protein] + NADP+ | cytosol | 1.1.1.100 | WP_091812981.1 or WP_091813760.1 or WP_091817322.1 | -
3HAD180: 3-hydroxyacyl-[acyl-carrier-protein] dehydratase (n-C18:0) | (R)-3-Hydroxyoctadecanoyl-[acyl-carrier protein] → H2O + Trans-octadec-2-enoyl-[acyl-carrier protein] | cytosol | 4.2.1.61 | WP_091811233.1 or WP_091813362.1 | -
EAR180x: Enoyl-[acyl-carrier-protein] reductase (NADH) (n-C18:0) | H+ + NADH + Trans-octadec-2-enoyl-[acyl-carrier protein] → NAD+ + Octadecanoyl-ACP (n-C18:0ACP) | cytosol | 1.3.1.9 | WP_091812147.1 | -
EAR180y: Enoyl-[acyl-carrier-protein] reductase (NADPH) (n-C18:0) | H+ + NADPH + Trans-octadec-2-enoyl-[acyl-carrier protein] → NADP+ + Octadecanoyl-ACP (n-C18:0ACP) | cytosol | 1.3.1.10 | WP_091812147.1 | -
AACPS1: Acyl-[acyl-carrier-protein] synthetase (n-C14:0) | Acyl carrier protein + ATP + Tetradecanoate (n-C14:0) → AMP + Myristoyl-ACP (n-C14:0ACP) + Diphosphate | cytosol | 6.2.1.20 | WP_091812388.1 | -
FA140ACPHi: Fatty-acyl-ACP hydrolase | H2O + Myristoyl-ACP (n-C14:0ACP) → Acyl carrier protein + H+ + Tetradecanoate (n-C14:0) | cytosol | 3.1.2.14 | WP_091812223.1 | -
AACPS2: Acyl-[acyl-carrier-protein] synthetase  (n-C14:1) | Acyl carrier protein + ATP + Tetradecenoate (n-C14:1) → AMP + Diphosphate + Cis-tetradec-7-enoyl-[acyl-carrier protein] (n-C14:1) | cytosol | 6.2.1.20 | WP_091812388.1 | -
3OAS161: 3-oxoacyl-[acyl-carrier-protein] synthase (n-C16:1) | H+ + Malonyl-[acyl-carrier protein] + Cis-tetradec-7-enoyl-[acyl-carrier protein] (n-C14:1) → 3-oxo-cis-palm-9-eoyl-[acyl-carrier protein] + Acyl carrier protein + CO2 | cytosol | 2.3.1.41 | WP_091811232.1 or WP_091812101.1 or WP_091816916.1 | -
3OAR161: 3-oxoacyl-[acyl-carrier-protein] reductase (n-C16:1) | 3-oxo-cis-palm-9-eoyl-[acyl-carrier protein] + H+ + NADPH → (R)-3-hydroxy-cis-palm-9-eoyl-[acyl-carrier protein] + NADP+ | cytosol | 1.1.1.100 | WP_091812981.1 or WP_091813760.1 or WP_091817322.1 | -
3HAD161: 3-hydroxyacyl-[acyl-carrier-protein] dehydratase (n-C16:1) | (R)-3-hydroxy-cis-palm-9-eoyl-[acyl-carrier protein] → H2O + Trans-3-cis-9-palmitoleoyl-[acyl-carrier protein] | cytosol | 4.2.1.61 | WP_091811233.1 or WP_091813362.1 | -
EAR161x: Enoyl-[acyl-carrier-protein] reductase (NADH) (n-C16:1) | H+ + NADH + Trans-3-cis-9-palmitoleoyl-[acyl-carrier protein] → Cis-hexadec-9-enoyl-[acyl-carrier protein] (n-C16:1) + NAD+ | cytosol | 1.3.1.9 | WP_091812147.1 | -
3OAS181: 3-oxoacyl-[acyl-carrier-protein] synthase (n-C18:1) | H+ + Cis-hexadec-9-enoyl-[acyl-carrier protein] (n-C16:1) + Malonyl-[acyl-carrier protein] → 3-oxo-cis-vacc-11-enoyl-[acyl-carrier protein] + Acyl carrier protein + CO2 | cytosol | 2.3.1.179 | WP_091812101.1 or WP_091813763.1 or WP_091816916.1 | -
3OAR181: 3-oxoacyl-[acyl-carrier-protein] reductase (n-C18:1) | 3-oxo-cis-vacc-11-enoyl-[acyl-carrier protein] + H+ + NADPH → (R)-3-hydroxy-cis-vacc-11-enoyl-[acyl-carrier protein] + NADP+ | cytosol | 1.1.1.100 | WP_091812981.1 or WP_091813760.1 or WP_091817322.1 | -
3HAD181: 3-hydroxyacyl-[acyl-carrier-protein] dehydratase (n-C18:1) | (R)-3-hydroxy-cis-vacc-11-enoyl-[acyl-carrier protein] → H2O + Trans-3-cis-11-vacceoyl-[acyl-carrier protein] | cytosol | 4.2.1.61 | WP_091811233.1 or WP_091813362.1 | -
EAR181x: Enoyl-[acyl-carrier-protein] reductase (NADH) (n-C18:1) | H+ + NADH + Trans-3-cis-11-vacceoyl-[acyl-carrier protein] → NAD+ + Cis-octadec-11-enoyl-[acyl-carrier protein] (n-C18:1) | cytosol | 1.3.1.9 | WP_091812147.1 | -
EAR181y: Enoyl-[acyl-carrier-protein] reductase (NADPH) (n-C18:1) | H+ + NADPH + Trans-3-cis-11-vacceoyl-[acyl-carrier protein] → NADP+ + Cis-octadec-11-enoyl-[acyl-carrier protein] (n-C18:1) | cytosol | 1.3.1.10 | WP_091812147.1 | -
AACPS3: Acyl-[acyl-carrier-protein] synthetase  (n-C16:0) | Acyl carrier protein + ATP + Hexadecanoate (n-C16:0) → AMP + Palmitoyl-ACP (n-C16:0ACP) + Diphosphate | cytosol | 6.2.1.20 | WP_091812388.1 | -
FA160ACPHi: Fatty-acyl-ACP hydrolase | H2O + Palmitoyl-ACP (n-C16:0ACP) → Acyl carrier protein + H+ + Hexadecanoate (n-C16:0) | cytosol | 3.1.2.14 | WP_091812223.1 | -
AACPS4: Acyl-[acyl-carrier-protein] synthetase  (n-C16:1) | Acyl carrier protein + ATP + Hexadecenoate (n-C16:1) → AMP + Cis-hexadec-9-enoyl-[acyl-carrier protein] (n-C16:1) + Diphosphate | cytosol | - | WP_091812388.1 | -
FA161ACPHi: Fatty-acyl-ACP hydrolase | H2O + Cis-hexadec-9-enoyl-[acyl-carrier protein] (n-C16:1) → Acyl carrier protein + H+ + Hexadecenoate (n-C16:1) | cytosol | 3.1.2.14 | WP_091812223.1 | -
AACPS5: Acyl-[acyl-carrier-protein] synthetase  (n-C18:1) | Acyl carrier protein + ATP + Octadecenoate (n-C18:1) → AMP + Cis-octadec-11-enoyl-[acyl-carrier protein] (n-C18:1) + Diphosphate | cytosol | - | WP_091812388.1 | -
AACPS6: Acyl-[acyl-carrier-protein] synthetase  (n-C18:0) | Acyl carrier protein + ATP + Octadecanoate (n-C18:0) → AMP + Octadecanoyl-ACP (n-C18:0ACP) + Diphosphate | cytosol | 6.2.1.20 | WP_091812388.1 | -
AACPS7: Acyl-[acyl-carrier-protein] synthetase  (n-C12:0) | Acyl carrier protein + ATP + Dodecanoate (n-C12:0) → AMP + Dodecanoyl-ACP (n-C12:0ACP) + Diphosphate | cytosol | 6.2.1. | WP_091812388.1 | -
FA120ACPHi: Fatty-acyl-ACP hydrolase | Dodecanoyl-ACP (n-C12:0ACP) + H2O → Acyl carrier protein + Dodecanoate (n-C12:0) + H+ | cytosol | 3.1.2.21 | WP_091812223.1 | -
AACPS8: Acyl-[acyl-carrier-protein] synthetase  (n-C10:0) | Acyl carrier protein + ATP + Decanoate (n-C10:0) → AMP + Decanoyl-ACP (n-C10:0ACP) + Diphosphate | cytosol | 6.2.1.20 | WP_091812388.1 | -
FA100ACPHi: Fatty-acyl-ACP hydrolase | Decanoyl-ACP (n-C10:0ACP) + H2O → Acyl carrier protein + Decanoate (n-C10:0) + H+ | cytosol | 3.1.2.21 | WP_091812223.1 | -
AACPS9: Acyl-[acyl-carrier-protein] synthetase  (n-C8:0) | Acyl carrier protein + ATP + Octanoate (n-C8:0) → AMP + Octanoyl-ACP (n-C8:0ACP) + Diphosphate | cytosol | 6.2.1. | WP_091812388.1 | -
FA80ACPHi: Fatty-acyl-ACP hydrolase | H2O + Octanoyl-ACP (n-C8:0ACP) → Acyl carrier protein + H+ + Octanoate (n-C8:0) | cytosol | 3.1.2.21 | WP_091812223.1 | -
EAR161y: Enoyl-[acyl-carrier-protein] reductase (NADPH) (n-C16:1) | H+ + NADPH + Trans-3-cis-9-palmitoleoyl-[acyl-carrier protein] → Cis-hexadec-9-enoyl-[acyl-carrier protein] (n-C16:1) + NADP+ | cytosol | 1.3.1.10 | WP_091812147.1 | -
FA141ACPHi: Fatty-acyl-ACP hydrolase | H2O + Cis-tetradec-7-enoyl-[acyl-carrier protein] (n-C14:1) → Acyl carrier protein + H+ + Tetradecenoate (n-C14:1) | cytosol | 3.1.2.14 | WP_091812223.1 | -
EAR160y: Enoyl-[acyl-carrier-protein] reductase (NADPH) (n-C16:0) | H+ + NADPH + Trans-Hexadec-2-enoyl-[acyl-carrier protein] → NADP+ + Palmitoyl-ACP (n-C16:0ACP) | cytosol | 1.3.1.10 | WP_091812147.1 | -
EAR140y: Enoyl-[acyl-carrier-protein] reductase (NADPH) (n-C14:0) | H+ + NADPH + Trans-Tetradec-2-enoyl-[acyl-carrier protein] → Myristoyl-ACP (n-C14:0ACP) + NADP+ | cytosol | 2.3.1.86 | WP_091812147.1 | -
EAR120y: Enoyl-[acyl-carrier-protein] reductase (NADPH) (n-C12:0) | H+ + NADPH + Trans-Dodec-2-enoyl-[acyl-carrier protein] → Dodecanoyl-ACP (n-C12:0ACP) + NADP+ | cytosol | 2.3.1.86 | WP_091812147.1 | -
EAR100y: Enoyl-[acyl-carrier-protein] reductase (NADPH) (n-C10:0) | H+ + NADPH + Trans-Dec-2-enoyl-[acyl-carrier protein] → Decanoyl-ACP (n-C10:0ACP) + NADP+ | cytosol | 2.3.1.86 | WP_091812147.1 | -
T2DECAI: Trans-2-decenoyl-ACP isomerase | Trans-Dec-2-enoyl-[acyl-carrier protein] ⇌ Cis-dec-3-enoyl-[acyl-carrier protein] (n-C10:1) | cytosol | - | WP_091811233.1 | -
3OAS121: 3-oxoacyl-[acyl-carrier-protein] synthase (n-C12:1) | Cis-dec-3-enoyl-[acyl-carrier protein] (n-C10:1) + H+ + Malonyl-[acyl-carrier protein] → 3-oxo-cis-dodec-5-enoyl-[acyl-carrier protein] + Acyl carrier protein + CO2 | cytosol | 2.3.1.41 | WP_091811232.1 or WP_091812101.1 or WP_091816916.1 | -
3OAR121: 3-oxoacyl-[acyl-carrier-protein] reductase (n-C12:1) | 3-oxo-cis-dodec-5-enoyl-[acyl-carrier protein] + H+ + NADPH → (R)-3-hydroxy-cis-dodec-5-enoyl-[acyl-carrier protein] + NADP+ | cytosol | 1.1.1.100 | WP_091812981.1 or WP_091813760.1 or WP_091817322.1 | -
3HAD121: 3-hydroxyacyl-[acyl-carrier-protein] dehydratase (n-C12:1) | (R)-3-hydroxy-cis-dodec-5-enoyl-[acyl-carrier protein] → H2O + Trans-3-cis-5-dodecenoyl-[acyl-carrier protein] | cytosol | 4.2.1.61 | WP_091811233.1 or WP_091813362.1 | -
EAR121x: Enoyl-[acyl-carrier-protein] reductase (NADH) (n-C12:1) | H+ + NADH + Trans-3-cis-5-dodecenoyl-[acyl-carrier protein] → Cis-dodec-5-enoyl-[acyl-carrier protein] (n-C12:1) + NAD+ | cytosol | 1.3.1.9 | WP_091812147.1 | -
3OAS141: 3-oxoacyl-[acyl-carrier-protein] synthase (n-C14:1) | Cis-dodec-5-enoyl-[acyl-carrier protein] (n-C12:1) + H+ + Malonyl-[acyl-carrier protein] → 3-oxo-cis-myristol-7-eoyl-[acyl-carrier protein] + Acyl carrier protein + CO2 | cytosol | 2.3.1.41 | WP_091811232.1 or WP_091812101.1 or WP_091816916.1 | -
3OAR141: 3-oxoacyl-[acyl-carrier-protein] reductase (n-C14:1) | 3-oxo-cis-myristol-7-eoyl-[acyl-carrier protein] + H+ + NADPH → (R)-3-hydroxy-cis-myristol-7-eoyl-[acyl-carrier protein] + NADP+ | cytosol | 1.1.1.100 | WP_091812981.1 or WP_091813760.1 or WP_091817322.1 | -
3HAD141: 3-hydroxyacyl-[acyl-carrier-protein] dehydratase (n-C14:1) | (R)-3-hydroxy-cis-myristol-7-eoyl-[acyl-carrier protein] → H2O + Trans-3-cis-7-myristoleoyl-[acyl-carrier protein] | cytosol | 4.2.1.61 | WP_091811233.1 or WP_091813362.1 | -
EAR141x: Enoyl-[acyl-carrier-protein] reductase (NADH) (n-C14:1) | H+ + NADH + Trans-3-cis-7-myristoleoyl-[acyl-carrier protein] → NAD+ + Cis-tetradec-7-enoyl-[acyl-carrier protein] (n-C14:1) | cytosol | 1.3.1.9 | WP_091812147.1 | -
EAR141y: Enoyl-[acyl-carrier-protein] reductase (NADPH) (n-C14:1) | H+ + NADPH + Trans-3-cis-7-myristoleoyl-[acyl-carrier protein] → NADP+ + Cis-tetradec-7-enoyl-[acyl-carrier protein] (n-C14:1) | cytosol | 1.3.1.10 | WP_091812147.1 | -
EAR121y: Enoyl-[acyl-carrier-protein] reductase (NADPH) (n-C12:1) | H+ + NADPH + Trans-3-cis-5-dodecenoyl-[acyl-carrier protein] → Cis-dodec-5-enoyl-[acyl-carrier protein] (n-C12:1) + NADP+ | cytosol | 1.3.1.10 | WP_091812147.1 | -
EAR80y: Enoyl-[acyl-carrier-protein] reductase (NADPH) (n-C8:0) | H+ + NADPH + Trans-Oct-2-enoyl-[acyl-carrier protein] → NADP+ + Octanoyl-ACP (n-C8:0ACP) | cytosol | 2.3.1.86 | WP_091812147.1 | -
EAR60y: Enoyl-[acyl-carrier-protein] reductase (NADPH) (n-C6:0) | H+ + NADPH + Trans-Hex-2-enoyl-[acyl-carrier protein] → Hexanoyl-ACP (n-C6:0ACP) + NADP+ | cytosol | 2.3.1.86 | WP_091812147.1 | -
EAR40y: Enoyl-[acyl-carrier-protein] reductase (NADPH) (n-C4:0) | But-2-enoyl-[acyl-carrier protein] + H+ + NADPH → Butyryl-ACP (n-C4:0ACP) + NADP+ | cytosol | 2.3.1.86 | WP_091812147.1 | -
ALAALAr: D-alanine-D-alanine ligase (reversible) | 2 D-Alanine + ATP ⇌ ADP + D-Alanyl-D-alanine + H+ + Phosphate | cytosol | 6.3.2.4 | WP_091816684.1 | -
UGMDDS: UDP-N-acetylmuramoyl-L-alanyl-D-glutamyl-meso-2,6-diaminopimeloyl-D-alanyl-D-alanine synthetase | D-Alanyl-D-alanine + ATP + UDP-N-acetylmuramoyl-L-alanyl-D-gamma-glutamyl-meso-2,6-diaminopimelate → ADP + H+ + Phosphate + UDP-N-acetylmuramoyl-L-alanyl-D-glutamyl-meso-2,6-diaminopimeloyl-D-alanyl-D-alanine | cytosol | 6.3.2.10 | WP_091816660.1 | -
PAPPT3: Phospho-N-acetylmuramoyl-pentapeptide-transferase (meso-2,6-diaminopimelate) | Undecaprenyl phosphate + UDP-N-acetylmuramoyl-L-alanyl-D-glutamyl-meso-2,6-diaminopimeloyl-D-alanyl-D-alanine → Undecaprenyl-diphospho-N-acetylmuramoyl-L-alanyl-D-glutamyl-meso-2,6-diaminopimeloyl-D-alanyl-D-alanine + UMP | cytosol | 2.7.8.13 | WP_091816663.1 | -
UAGPT3: UDP-N-acetylglucosamine-N-acetylmuramyl-(pentapeptide)pyrophosphoryl-undecaprenol N-acetylglucosamine transferase | UDP-N-acetyl-D-glucosamine + Undecaprenyl-diphospho-N-acetylmuramoyl-L-alanyl-D-glutamyl-meso-2,6-diaminopimeloyl-D-alanyl-D-alanine → H+ + Undecaprenyl-diphospho-N-acetylmuramoyl-(N-acetylglucosamine)-L-ala-D-glu-meso-2,6-diaminopimeloyl-D-ala-D-ala + UDP | cytosol | 2.4.1.227 | WP_091816675.1 | -
ETHAAL: Ethanolamine ammonia-lyase | Ethanolamine → Acetaldehyde + Ammonium | cytosol | 4.3.1.7 | WP_091812496.1 and WP_091812497.1 | -
FACOAL100t2pp: Fatty-acid-CoA ligase (decanoate transport via vectoral Co-A coupling) | ATP [cytosol] + CoA [cytosol] + Decanoate (n-C10:0) [periplasm] + H+ [periplasm] → AMP [cytosol] + Decanoyl-CoA (n-C10:0CoA) [cytosol] + H+ [cytosol] + Diphosphate [cytosol] | several | - | WP_091811638.1 or WP_091812100.1 or WP_091812407.1 or WP_091812488.1 or WP_091814775.1 | -
FACOAE100: Fatty-acid-CoA thioesterase (decanoate) | Decanoyl-CoA (n-C10:0CoA) + H2O → CoA + Decanoate (n-C10:0) + H+ | cytosol | 3.1.2.2 | WP_091810992.1 | -
FACOAL120t2pp: Fatty-acid-CoA ligase (dodecanoate transport via vectoral Co-A coupling) | ATP [cytosol] + CoA [cytosol] + Dodecanoate (n-C12:0) [periplasm] + H+ [periplasm] → AMP [cytosol] + Dodecanoyl-CoA (n-C12:0CoA) [cytosol] + H+ [cytosol] + Diphosphate [cytosol] | several | - | WP_091811638.1 or WP_091812100.1 or WP_091812407.1 or WP_091812488.1 or WP_091814775.1 | -
FACOAE120: Fatty-acid-CoA thioesterase (dodecanoate) | Dodecanoyl-CoA (n-C12:0CoA) + H2O → CoA + Dodecanoate (n-C12:0) + H+ | cytosol | 3.1.2.2 | WP_091810992.1 | -
FACOAL140t2pp: Fatty-acid-CoA ligase (tetradecanoate transport via vectoral Co-A coupling) | ATP [cytosol] + CoA [cytosol] + H+ [periplasm] + Tetradecanoate (n-C14:0) [periplasm] → AMP [cytosol] + H+ [cytosol] + Diphosphate [cytosol] + Tetradecanoyl-CoA (n-C14:0CoA) [cytosol] | several | - | WP_091811638.1 or WP_091812100.1 or WP_091812407.1 or WP_091812488.1 or WP_091814775.1 | -
FACOAE140: Fatty-acid-CoA thioesterase (tetradecanoate) | H2O + Tetradecanoyl-CoA (n-C14:0CoA) → CoA + H+ + Tetradecanoate (n-C14:0) | cytosol | 3.1.2.2 | WP_091810992.1 or WP_091811093.1 | -
FACOAL141t2pp: Fatty-acid-CoA ligase (tetradecenoate transport via vectoral Co-A coupling) | ATP [cytosol] + CoA [cytosol] + H+ [periplasm] + Tetradecenoate (n-C14:1) [periplasm] → AMP [cytosol] + H+ [cytosol] + Diphosphate [cytosol] + Tetradecenoyl-CoA (n-C14:1CoA) [cytosol] | several | - | WP_091811638.1 or WP_091812407.1 or WP_091812488.1 | -
FACOAE141: Fatty-acid-CoA thioesterase (tetradecenoate) | H2O + Tetradecenoyl-CoA (n-C14:1CoA) → CoA + H+ + Tetradecenoate (n-C14:1) | cytosol | - | WP_091810992.1 | -
FACOAL160t2pp: Fatty-acid-CoA ligase (hexadecanoate transport via vectoral Co-A coupling) | ATP [cytosol] + CoA [cytosol] + H+ [periplasm] + Hexadecanoate (n-C16:0) [periplasm] → AMP [cytosol] + H+ [cytosol] + Palmitoyl-CoA (n-C16:0CoA) [cytosol] + Diphosphate [cytosol] | several | - | WP_091811638.1 or WP_091812100.1 or WP_091812407.1 or WP_091812488.1 or WP_091814775.1 | -
FACOAE160: Fatty-acid-CoA thioesterase (hexadecanoate) | H2O + Palmitoyl-CoA (n-C16:0CoA) → CoA + H+ + Hexadecanoate (n-C16:0) | cytosol | 3.1.2.22 | WP_091810992.1 or WP_091811093.1 | -
FACOAL161t2pp: Fatty-acid-CoA ligase (hexadecenoate transport via vectoral Co-A coupling) | ATP [cytosol] + CoA [cytosol] + H+ [periplasm] + Hexadecenoate (n-C16:1) [periplasm] → AMP [cytosol] + H+ [cytosol] + Hexadecenoyl-CoA (n-C16:1CoA) [cytosol] + Diphosphate [cytosol] | several | - | WP_091811638.1 or WP_091812407.1 or WP_091812488.1 | -
FACOAE161: Fatty-acid-CoA thioesterase (hexadecenoate) | H2O + Hexadecenoyl-CoA (n-C16:1CoA) → CoA + H+ + Hexadecenoate (n-C16:1) | cytosol | - | WP_091810992.1 or WP_091811093.1 | -
FACOAL180t2pp: Fatty-acid-CoA ligase (octadecanoate transport via vectoral Co-A coupling) | ATP [cytosol] + CoA [cytosol] + H+ [periplasm] + Octadecanoate (n-C18:0) [periplasm] → AMP [cytosol] + H+ [cytosol] + Diphosphate [cytosol] + Stearoyl-CoA (n-C18:0CoA) [cytosol] | several | - | WP_091811638.1 or WP_091812407.1 or WP_091812488.1 | -
FACOAE180: Fatty-acid-CoA thioesterase (octadecanoate) | H2O + Stearoyl-CoA (n-C18:0CoA) → CoA + H+ + Octadecanoate (n-C18:0) | cytosol | 3.1.2.2 | WP_091810992.1 | -
FACOAL181t2pp: Fatty-acid-CoA ligase (octadecenoate transport via vectoral Co-A coupling) | ATP [cytosol] + CoA [cytosol] + H+ [periplasm] + Octadecenoate (n-C18:1) [periplasm] → AMP [cytosol] + H+ [cytosol] + Octadecenoyl-CoA (n-C18:1CoA) [cytosol] + Diphosphate [cytosol] | several | - | WP_091811638.1 or WP_091812407.1 or WP_091812488.1 | -
FACOAE181: Fatty-acid-CoA thioesterase (octadecenoate) | H2O + Octadecenoyl-CoA (n-C18:1CoA) → CoA + H+ + Octadecenoate (n-C18:1) | cytosol | - | WP_091810992.1 | -
FACOAL60t2pp: Fatty-acid-CoA ligase (hexanoate transport via vectoral Co-A coupling) | ATP [cytosol] + CoA [cytosol] + H+ [periplasm] + Hexanoate (n-C6:0) [periplasm] → AMP [cytosol] + H+ [cytosol] + Hexanoyl-CoA (n-C6:0CoA) [cytosol] + Diphosphate [cytosol] | several | - | WP_091811638.1 or WP_091812100.1 or WP_091812407.1 or WP_091812488.1 or WP_091814775.1 | -
FACOAE60: Fatty-acid-CoA thioesterase (hexanoate) | H2O + Hexanoyl-CoA (n-C6:0CoA) → CoA + H+ + Hexanoate (n-C6:0) | cytosol | - | WP_091810992.1 | -
FACOAL80t2pp: Fatty-acid-CoA ligase (octanoate transport via vectoral Co-A coupling) | ATP [cytosol] + CoA [cytosol] + H+ [periplasm] + Octanoate (n-C8:0) [periplasm] → AMP [cytosol] + H+ [cytosol] + Octanoyl-CoA (n-C8:0CoA) [cytosol] + Diphosphate [cytosol] | several | - | WP_091811638.1 or WP_091812100.1 or WP_091812407.1 or WP_091812488.1 or WP_091814775.1 | -
FACOAE80: Fatty-acid-CoA thioesterase (octanoate) | H2O + Octanoyl-CoA (n-C8:0CoA) → CoA + H+ + Octanoate (n-C8:0) | cytosol | - | WP_091810992.1 | -
G1PACT: Glucosamine-1-phosphate N-acetyltransferase | Acetyl-CoA + D-Glucosamine 1-phosphate → N-Acetyl-D-glucosamine 1-phosphate + CoA + H+ | cytosol | 2.3.1.157 | WP_091811057.1 or WP_091812402.1 | -
UAGDP: UDP-N-acetylglucosamine diphosphorylase | N-Acetyl-D-glucosamine 1-phosphate + H+ + UTP → Diphosphate + UDP-N-acetyl-D-glucosamine | cytosol | 2.7.7.23 | WP_091811057.1 or WP_091812402.1 | -
UAGCVT: UDP-N-acetylglucosamine 1-carboxyvinyltransferase | Phosphoenolpyruvate + UDP-N-acetyl-D-glucosamine → Phosphate + UDP-N-acetyl-3-O-(1-carboxyvinyl)-D-glucosamine | cytosol | 2.5.1.7 | WP_091811774.1 | -
UAPGR: UDP-N-acetylenolpyruvoylglucosamine reductase | H+ + NADPH + UDP-N-acetyl-3-O-(1-carboxyvinyl)-D-glucosamine → NADP+ + UDP-N-acetylmuramate | cytosol | 1.3.1.98 | WP_091812246.1 | -
UAMAS: UDP-N-acetylmuramoyl-L-alanine synthetase | L-Alanine + ATP + UDP-N-acetylmuramate → ADP + H+ + Phosphate + UDP-N-acetylmuramoyl-L-alanine | cytosol | 6.3.2.8 | WP_091816679.1 | -
UAMAGS: UDP-N-acetylmuramoyl-L-alanyl-D-glutamate synthetase | ATP + D-Glutamate + UDP-N-acetylmuramoyl-L-alanine → ADP + H+ + Phosphate + UDP-N-acetylmuramoyl-L-alanyl-D-glutamate | cytosol | 6.3.2.9 | WP_091816668.1 | -
UAAGDS: UDP-N-acetylmuramoyl-L-alanyl-D-glutamyl-meso-2,6-diaminopimelate synthetase | Meso-2,6-Diaminoheptanedioate + ATP + UDP-N-acetylmuramoyl-L-alanyl-D-glutamate → ADP + H+ + Phosphate + UDP-N-acetylmuramoyl-L-alanyl-D-gamma-glutamyl-meso-2,6-diaminopimelate | cytosol | 6.3.2.13 | WP_091816657.1 | -
GALUi: UTP-glucose-1-phosphate uridylyltransferase (irreversible) | D-Glucose 1-phosphate + H+ + UTP → Diphosphate + UDPglucose | cytosol | 2.7.7.9 | WP_091812048.1 | -
UDPGD: UDPglucose 6-dehydrogenase | H2O + 2 NAD+ + UDPglucose → 3 H+ + 2 NADH + UDP-D-glucuronate | cytosol | 1.1.1.22 | WP_091812020.1 | -
GF6PTA: Glutamine-fructose-6-phosphate transaminase | D-Fructose 6-phosphate + L-Glutamine → D-Glucosamine 6-phosphate + L-Glutamate | cytosol | 2.6.1.16 | WP_091812403.1 | -
PGAMT: Phosphoglucosamine mutase | D-Glucosamine 1-phosphate ⇌ D-Glucosamine 6-phosphate | cytosol | 5.4.2.10 | WP_091811141.1 | -
GLUR: Glutamate racemase | D-Glutamate ⇌ L-Glutamate | cytosol | 5.1.1.3 | WP_091814534.1 | -
MI1PP: Myo-inositol 1-phosphatase | H2O + 1D-myo-Inositol 1-phosphate → Myo-Inositol + Phosphate | cytosol | 3.1.3.25 | WP_091811066.1 or WP_091816144.1 | -
UDCPDP: Undecaprenyl-diphosphatase | H2O + Undecaprenyl diphosphate → H+ + Phosphate + Undecaprenyl phosphate | cytosol | - | WP_091814550.1 | -
UPLA4NT: Undecaprenyl phosphate 4-amino-4-deoxy L-arabinose synthase | Undecaprenyl phosphate + Uridine 5''-diphospho-{beta}-4-deoxy-4-amino-L-arabinose → Undecaprenyl phosphate-4-amino-4-deoxy-L-arabinose + UDP | cytosol | - | WP_091817302.1 | -
GDPMNP: GDP-mannose phyrophosphatase | GDP-D-mannose + H2O → GMP + 2 H+ + D-Mannose 1-phosphate | cytosol | 3.6.1.21 | - | -
MAN1PT2: Mannose-1-phosphate guanylyltransferase (GDP) | GDP + H+ + D-Mannose 1-phosphate → GDP-D-mannose + Phosphate | cytosol | 2.7.7.22 | WP_091811057.1 or WP_091817110.1 | -

Genes: WP_091811233.1, WP_091813362.1, WP_091812981.1, WP_091813760.1, WP_091817322.1, WP_091811232.1, WP_091812101.1, WP_091813763.1, WP_091816916.1, WP_091812388.1, WP_091816684.1, WP_091812147.1, WP_091812496.1, WP_091812497.1, WP_091812223.1, WP_091810992.1, WP_091811093.1, WP_091811638.1, WP_091812100.1, WP_091812407.1, WP_091812488.1, WP_091814775.1, WP_091811057.1, WP_091812402.1, WP_091812048.1, WP_091812403.1, WP_091814534.1, WP_091817110.1, WP_091811066.1, WP_091816144.1, WP_091816663.1, WP_091811141.1, WP_091816657.1, WP_091811774.1, WP_091816675.1, WP_091816668.1, WP_091816679.1, WP_091812246.1, WP_091814550.1, WP_091812020.1, WP_091816660.1, WP_091817302.1